Transport, Inner Membrane in Nocardia seriolae EM150506
Subsystem of EMBL GEMs Nocardia seriolae EM150506, a genome-scale metabolic model of Nocardia seriolae EM150506. It holds 120 reactions and 54 genes.
The model file names no subsystems; reactions are grouped by the subsystem or pathway that their identifiers have in BiGG, VMH, KEGG or MetaCyc, so a group may be only a fragment of its pathway.

1. 2-Acyl-sn-glycero-3-phosphatidate (n-C12:0) transporter via facilitated diffusion (periplasm)
   2-dodecanoyl-sn-glycerol 3-phosphate [periplasm] => 2-dodecanoyl-sn-glycerol 3-phosphate [cytosol]

2. 2-Acyl-sn-glycero-3-phosphatidate (n-C14:0) transporter via facilitated diffusion (periplasm)
   2-tetradecanoyl-sn-glycerol 3-phosphate [periplasm] => 2-tetradecanoyl-sn-glycerol 3-phosphate [cytosol]

3. 2-Acyl-sn-glycero-3-phosphatidate (n-C14:1) transporter via facilitated diffusion (periplasm)
   2-tetradec-7-enoyl-sn-glycerol 3-phosphate [periplasm] => 2-tetradec-7-enoyl-sn-glycerol 3-phosphate [cytosol]

4. 2-Acyl-sn-glycero-3-phosphatidate (n-C16:1) transporter via facilitated diffusion (periplasm)
   2-hexadec-9-enoyl-sn-glycerol 3-phosphate [periplasm] => 2-hexadec-9-enoyl-sn-glycerol 3-phosphate [cytosol]

5. 2-Acyl-sn-glycero-3-phosphatidate (n-C18:0) transporter via facilitated diffusion (periplasm)
   2-octadecanoyl-sn-glycerol 3-phosphate [periplasm] => 2-octadecanoyl-sn-glycerol 3-phosphate [cytosol]

6. 2-Acyl-sn-glycero-3-phosphatidate (n-C18:1) transporter via facilitated diffusion (periplasm)
   2-octadec-11-enoyl-sn-glycerol 3-phosphate [periplasm] => 2-octadec-11-enoyl-sn-glycerol 3-phosphate [cytosol]

7. 2-Acyl-sn-glycero-3-phosphoethanolamine (n-C12:0) transporter via facilitated diffusion (periplasm)
   2-Acyl-sn-glycero-3-phosphoethanolamine (n-C12:0) [periplasm] => 2-Acyl-sn-glycero-3-phosphoethanolamine (n-C12:0) [cytosol]

8. 2-Acyl-sn-glycero-3-phosphoethanolamine (n-C14:0) transporter via facilitated diffusion (periplasm)
   2-Acyl-sn-glycero-3-phosphoethanolamine (n-C14:0) [periplasm] => 2-Acyl-sn-glycero-3-phosphoethanolamine (n-C14:0) [cytosol]

9. 2-Acyl-sn-glycero-3-phosphoethanolamine (n-C14:1) transporter via facilitated diffusion (periplasm)
   2-Acyl-sn-glycero-3-phosphoethanolamine (n-C14:1) [periplasm] => 2-Acyl-sn-glycero-3-phosphoethanolamine (n-C14:1) [cytosol]

10. 2-Acyl-sn-glycero-3-phosphoethanolamine (n-C16:0) transporter via facilitated diffusion (periplasm)
   2-Acyl-sn-glycero-3-phosphoethanolamine (n-C16:0) [periplasm] => 2-Acyl-sn-glycero-3-phosphoethanolamine (n-C16:0) [cytosol]

11. 2-Acyl-sn-glycero-3-phosphoethanolamine (n-C16:1) transporter via facilitated diffusion (periplasm)
   2-Acyl-sn-glycero-3-phosphoethanolamine (n-C16:1) [periplasm] => 2-Acyl-sn-glycero-3-phosphoethanolamine (n-C16:1) [cytosol]

12. 2-Acyl-sn-glycero-3-phosphoethanolamine (n-C18:0) transporter via facilitated diffusion (periplasm)
   2-Acyl-sn-glycero-3-phosphoethanolamine (n-C18:0) [periplasm] => 2-Acyl-sn-glycero-3-phosphoethanolamine (n-C18:0) [cytosol]

13. 2-Acyl-sn-glycero-3-phosphoethanolamine (n-C18:1) transporter via facilitated diffusion (periplasm)
   2-Acyl-sn-glycero-3-phosphoethanolamine (n-C18:1) [periplasm] => 2-Acyl-sn-glycero-3-phosphoethanolamine (n-C18:1) [cytosol]

14. 2-Acyl-sn-glycero-3-phosphoglycerol (n-C12:0) transporter via facilitated diffusion (periplasm)
   2-Acyl-sn-glycero-3-phosphoglycerol (n-C12:0) [periplasm] => 2-Acyl-sn-glycero-3-phosphoglycerol (n-C12:0) [cytosol]

15. 2-Acyl-sn-glycero-3-phosphoglycerol (n-C14:0) transporter via facilitated diffusion (periplasm)
   2-Acyl-sn-glycero-3-phosphoglycerol (n-C14:0) [periplasm] => 2-Acyl-sn-glycero-3-phosphoglycerol (n-C14:0) [cytosol]

16. 2-Acyl-sn-glycero-3-phosphoglycerol (n-C14:1) transporter via facilitated diffusion (periplasm)
   2-Acyl-sn-glycero-3-phosphoglycerol (n-C14:1) [periplasm] => 2-Acyl-sn-glycero-3-phosphoglycerol (n-C14:1) [cytosol]

17. 2-Acyl-sn-glycero-3-phosphoglycerol (n-C16:0) transporter via facilitated diffusion (periplasm)
   2-Acyl-sn-glycero-3-phosphoglycerol (n-C16:0) [periplasm] => 2-Acyl-sn-glycero-3-phosphoglycerol (n-C16:0) [cytosol]

18. 2-Acyl-sn-glycero-3-phosphoglycerol (n-C16:1) transporter via facilitated diffusion (periplasm)
   2-Acyl-sn-glycero-3-phosphoglycerol (n-C16:1) [periplasm] => 2-Acyl-sn-glycero-3-phosphoglycerol (n-C16:1) [cytosol]

19. 2-Acyl-sn-glycero-3-phosphoglycerol (n-C18:0) transporter via facilitated diffusion (periplasm)
   2-Acyl-sn-glycero-3-phosphoglycerol (n-C18:0) [periplasm] => 2-Acyl-sn-glycero-3-phosphoglycerol (n-C18:0) [cytosol]

20. 2-Acyl-sn-glycero-3-phosphoglycerol (n-C18:1) transporter via facilitated diffusion (periplasm)
   2-Acyl-sn-glycero-3-phosphoglycerol (n-C18:1) [periplasm] => 2-Acyl-sn-glycero-3-phosphoglycerol (n-C18:1) [cytosol]

21. 3,4DHBZ1t LPAREN pp RPAREN
   H+ [periplasm] + 3,4-Dihydroxybenzoate [periplasm] <=> H+ [cytosol] + 3,4-Dihydroxybenzoate [cytosol]
   Genes: WP_083415092.1

22. Acetate reversible transport via proton symport (periplasm)
   Acetate [periplasm] + H+ [periplasm] <=> Acetate [cytosol] + H+ [cytosol]
   Genes: WP_071343875.1 or WP_071343951.1

23. Na+/Acetate symport (periplasm)
   Acetate [periplasm] + Sodium [periplasm] <=> Acetate [cytosol] + Sodium [cytosol]
   Genes: WP_071343951.1

24. Adenosine transport in via proton symport (periplasm)
   Adenosine [periplasm] + H+ [periplasm] <=> Adenosine [cytosol] + H+ [cytosol]

25. Allantoin transport in via proton symport (periplasm)
   Allantoin [periplasm] + H+ [periplasm] <=> Allantoin [cytosol] + H+ [cytosol]
   Genes: ABD336_RS32500 [WP_033090771_1]

26. L-asparagine reversible transport via proton symport (periplasm)
   L-Asparagine [periplasm] + H+ [periplasm] <=> L-Asparagine [cytosol] + H+ [cytosol]
   Genes: ABD336_RS22400 [WP_081985683_1]

27. Aspartate transport via proton symport (2 H) (periplasm)
   L-Aspartate [periplasm] + 2 H+ [periplasm] => L-Aspartate [cytosol] + 2 H+ [cytosol]
   Genes: WP_071343875.1

28. L-asparate transport via proton symport (3 H) (periplasm)
   L-Aspartate [periplasm] + 3 H+ [periplasm] => L-Aspartate [cytosol] + 3 H+ [cytosol]
   Genes: WP_052086908.1

29. Butanesulfonate transport via ABC system (periplasm)
   ATP [cytosol] + H2O [cytosol] + Butanesulfonate [periplasm] => ADP [cytosol] + Butanesulfonate [cytosol] + H+ [cytosol] + Phosphate [cytosol]
   Genes: (WP_033089510.1 and WP_036547780.1 and WP_083414943.1) or (WP_071344539.1 and ABD336_RS03390 [WP_081986258_1] and WP_083415029.1)

30. Butyrate transport via proton symport, reversible (periplasm)
   Butyrate (n-C4:0) [periplasm] + H+ [periplasm] <=> Butyrate (n-C4:0) [cytosol] + H+ [cytosol]
   Genes: WP_071343951.1 or WP_081986302.1

31. Butyrate transport via sodium symport (periplasm)
   Butyrate (n-C4:0) [periplasm] + Sodium [periplasm] => Butyrate (n-C4:0) [cytosol] + Sodium [cytosol]
   Genes: WP_071343951.1

32. Benzoate transport in via proton symport (periplasm)
   H+ [periplasm] + Benzoate [periplasm] => H+ [cytosol] + Benzoate [cytosol]
   Genes: WP_071343875.1

33. Calcium transport via ABC system (periplasm), EC 3.6.3.8
   ATP [cytosol] + H2O [cytosol] + Calcium [periplasm] => ADP [cytosol] + Calcium [cytosol] + H+ [cytosol] + Phosphate [cytosol]
   Genes: ABD336_RS34055 [WP_033091255_1]

34. Cellobiose transport via PEPPyr PTS
   Phosphoenolpyruvate [cytosol] + Cellobiose [extracellular space] => Pyruvate [cytosol] + 6pgg c [cytosol]

35. Pyruvate reversible transport via proton symport (periplasm)
   H+ [periplasm] + Pyruvate [periplasm] <=> H+ [cytosol] + Pyruvate [cytosol]
   Genes: WP_071343951.1

36. Choline transport via proton symport (periplasm)
   Choline [periplasm] + H+ [periplasm] => Choline [cytosol] + H+ [cytosol]
   Genes: ABD336_RS20505 [WP_081986277_1]

37. L-cysteine export via facilitated transport
   L-Cysteine [cytosol] => L-Cysteine [periplasm]
   Genes: ABD336_RS12440 [WP_052086970_1]

38. Cytidine transport in via proton symport (periplasm)
   Cytidine [periplasm] + H+ [periplasm] <=> Cytidine [cytosol] + H+ [cytosol]

39. D-lactate transport via proton symport (periplasm)
   H+ [periplasm] + D-Lactate [periplasm] <=> H+ [cytosol] + D-Lactate [cytosol]
   Genes: npt [WP_033086663_1]

40. Ethanesulfonate transport via ABC system (periplasm)
   ATP [cytosol] + H2O [cytosol] + Ethanesulfonate [periplasm] => ADP [cytosol] + Ethanesulfonate [cytosol] + H+ [cytosol] + Phosphate [cytosol]
   Genes: (WP_033089510.1 and WP_036547780.1 and WP_083414943.1) or (WP_071344539.1 and ABD336_RS03390 [WP_081986258_1] and WP_083415029.1)

41. Iron (II) transport via ABC system (GTP) (periplasm)
   GTP [cytosol] + H2O [cytosol] + Fe2+ [periplasm] => Fe2+ [cytosol] + GDP [cytosol] + H+ [cytosol] + Phosphate [cytosol]
   Genes: era [WP_036548308_1]

42. Iron (III) transport via ABC system (GTP) (periplasm)
   GTP [cytosol] + H2O [cytosol] + Fe3+ [periplasm] => Fe3+ [cytosol] + GDP [cytosol] + H+ [cytosol] + Phosphate [cytosol]
   Genes: era [WP_036548308_1]

43. Enterochelin transport2 via ABC system periplasm
   ATP [cytosol] + Enterochelin [cytosol] + H2O [cytosol] => ADP [cytosol] + H+ [cytosol] + Phosphate [cytosol] + Enterochelin [periplasm]
   Genes: WP_083414849.1

44. Enterochelin transport (secretion)
   Enterochelin [cytosol] + H+ [periplasm] => H+ [cytosol] + Enterochelin [periplasm]
   Genes: ABD336_RS15425 [WP_033085491_1]

45. Fumarate transport via proton symport (2 H) (periplasm)
   Fumarate [periplasm] + 2 H+ [periplasm] => Fumarate [cytosol] + 2 H+ [cytosol]
   Genes: WP_071343875.1

46. Succinate:fumarate antiporter (periplasm)
   Succinate [cytosol] + Fumarate [periplasm] <=> Fumarate [cytosol] + Succinate [periplasm]
   Genes: WP_052086908.1

47. Succinate transport via proton symport (2 H) (periplasm)
   2 H+ [periplasm] + Succinate [periplasm] => 2 H+ [cytosol] + Succinate [cytosol]
   Genes: WP_071343875.1

48. Succintate transport via proton symport (3 H) (periplasm)
   3 H+ [periplasm] + Succinate [periplasm] => 3 H+ [cytosol] + Succinate [cytosol]
   Genes: WP_052086908.1

49. Fumarate transport via proton symport (3 H) (periplasm)
   Fumarate [periplasm] + 3 H+ [periplasm] => Fumarate [cytosol] + 3 H+ [cytosol]
   Genes: WP_052086908.1

50. D-galactose transport in via proton symport (periplasm)
   D-Galactose [periplasm] + H+ [periplasm] => D-Galactose [cytosol] + H+ [cytosol]
   Genes: WP_083414942.1

51. D-gluconate transport via proton symport, reversible (periplasm)
   D-Gluconate [periplasm] + H+ [periplasm] <=> D-Gluconate [cytosol] + H+ [cytosol]
   Genes: ABD336_RS29295 [WP_045437636_1] or WP_071343988.1

52. D-glucose transport in via proton symport (periplasm)
   D-Glucose [periplasm] + H+ [periplasm] => D-Glucose [cytosol] + H+ [cytosol]
   Genes: ABD336_RS23030 [WP_033090583_1] or WP_083414942.1

53. D-glucuronate transport via proton symport, reversible (periplasm)
   D-Glucuronate [periplasm] + H+ [periplasm] <=> D-Glucuronate [cytosol] + H+ [cytosol]
   Genes: WP_071344873.1

54. L-glutamine transport via ABC system (periplasm), EC 3.6.3.21
   ATP [cytosol] + H2O [cytosol] + L-Glutamine [periplasm] => ADP [cytosol] + L-Glutamine [cytosol] + H+ [cytosol] + Phosphate [cytosol]
   Genes: WP_033088376.1 and ABD336_RS10610 [WP_045440297_1]

55. 4-aminobutyrate/glutamate antiport (periplasm)
   4-Aminobutanoate [cytosol] + L-Glutamate [periplasm] <=> L-Glutamate [cytosol] + 4-Aminobutanoate [periplasm]
   Genes: WP_033091156.1

56. Glycolate transport via proton symport, reversible (periplasm)
   Glycolate [periplasm] + H+ [periplasm] <=> Glycolate [cytosol] + H+ [cytosol]
   Genes: npt [WP_033086663_1]

57. Glycerol transport via channel (periplasm)
   Glycerol [cytosol] <=> Glycerol [periplasm]
   Genes: ABD336_RS29150 [WP_033087067_1] (can also be spontaneous)

58. Reduced glutathione via ABC system (periplasm)
   ATP [cytosol] + H2O [cytosol] + Reduced glutathione [periplasm] => ADP [cytosol] + Reduced glutathione [cytosol] + H+ [cytosol] + Phosphate [cytosol]
   Genes: ABD336_RS07660 [WP_033087900_1] and ABD336_RS12250 [WP_036550592_1] and WP_071343538.1 and ABD336_RS12240 [WP_081986012_1]

59. H2O transport via diffusion (periplasm)
   H2O [periplasm] <=> H2O [cytosol]
   Genes: ABD336_RS02210 [WP_036546671_1] (can also be spontaneous)

60. Hexanoate transport via proton symport, reversible (periplasm)
   H+ [periplasm] + Hexanoate (n-C6:0) [periplasm] <=> H+ [cytosol] + Hexanoate (n-C6:0) [cytosol]
   Genes: WP_081986302.1

61. L-isoleucine transport via ABC system (periplasm)
   ATP [cytosol] + H2O [cytosol] + L-Isoleucine [periplasm] => ADP [cytosol] + H+ [cytosol] + L-Isoleucine [cytosol] + Phosphate [cytosol]
   Genes: (urtB [WP_033088139_1] and ABD336_RS33205 [WP_045439813_1] and WP_082062800.1 and WP_083414902.1) or (ABD336_RS33195 [WP_033091547_1] and WP_052086551.1 and WP_082062800.1 and WP_083414902.1)

62. L-isoleucine reversible transport via proton symport (periplasm)
   H+ [periplasm] + L-Isoleucine [periplasm] <=> H+ [cytosol] + L-Isoleucine [cytosol]

63. Isethionate transport via ABC system (periplasm)
   ATP [cytosol] + H2O [cytosol] + Isethionic acid [periplasm] => ADP [cytosol] + H+ [cytosol] + Isethionic acid [cytosol] + Phosphate [cytosol]
   Genes: (WP_033089510.1 and WP_036547780.1 and WP_083414943.1) or (WP_071344539.1 and ABD336_RS03390 [WP_081986258_1] and WP_083415029.1)

64. Lactose transport via proton aniport (periplasm)
   Lactose [cytosol] + H+ [periplasm] => H+ [cytosol] + Lactose [periplasm]
   Genes: WP_071344359.1

65. L-leucine transport via ABC system (periplasm)
   ATP [cytosol] + H2O [cytosol] + L-Leucine [periplasm] => ADP [cytosol] + H+ [cytosol] + L-Leucine [cytosol] + Phosphate [cytosol]
   Genes: (urtB [WP_033088139_1] and ABD336_RS33205 [WP_045439813_1] and WP_082062800.1 and WP_083414902.1) or (ABD336_RS33195 [WP_033091547_1] and WP_052086551.1 and WP_082062800.1 and WP_083414902.1)

66. Manganese (Mn+2) transport in via proton symport (periplasm)
   H+ [periplasm] + Mn2+ [periplasm] => H+ [cytosol] + Mn2+ [cytosol]
   Genes: WP_071344665.1

67. Methanesulfonate transport via ABC system (periplasm)
   ATP [cytosol] + H2O [cytosol] + Methanesulfonate [periplasm] => ADP [cytosol] + H+ [cytosol] + Methanesulfonate [cytosol] + Phosphate [cytosol]
   Genes: (WP_033089510.1 and WP_036547780.1 and WP_083414943.1) or (WP_071344539.1 and ABD336_RS03390 [WP_081986258_1] and WP_083415029.1)

68. Oxaloacetate transport via proton symport 2 H  periplasm
   2 H+ [periplasm] + Oxaloacetate [periplasm] => 2 H+ [cytosol] + Oxaloacetate [cytosol]
   Genes: WP_045436795.1 or WP_071343875.1

69. Orotate transport via proton symport (2 H) (periplasm)
   2 H+ [periplasm] + Orotate [periplasm] => 2 H+ [cytosol] + Orotate [cytosol]
   Genes: WP_071343875.1

70. Phosphatidate transport via ABC system (n-C12:0, periplasm)
   ATP [cytosol] + H2O [cytosol] + 1,2-didodecanoyl-sn-glycerol 3-phosphate [cytosol] => ADP [cytosol] + H+ [cytosol] + Phosphate [cytosol] + 1,2-didodecanoyl-sn-glycerol 3-phosphate [periplasm]
   Genes: WP_071343397.1 or ABD336_RS12130 [WP_081986322_1] or WP_083414976.1

71. Phosphatidate transport via ABC system (n-C14:0, periplasm)
   ATP [cytosol] + H2O [cytosol] + 1,2-ditetradecanoyl-sn-glycerol 3-phosphate [cytosol] => ADP [cytosol] + H+ [cytosol] + Phosphate [cytosol] + 1,2-ditetradecanoyl-sn-glycerol 3-phosphate [periplasm]
   Genes: WP_071343397.1 or ABD336_RS12130 [WP_081986322_1] or WP_083414976.1

72. Phosphatidate transport via ABC system (n-C14:1, periplasm)
   ATP [cytosol] + H2O [cytosol] + 1,2-ditetradec-7-enoyl-sn-glycerol 3-phosphate [cytosol] => ADP [cytosol] + H+ [cytosol] + Phosphate [cytosol] + 1,2-ditetradec-7-enoyl-sn-glycerol 3-phosphate [periplasm]
   Genes: WP_071343397.1 or ABD336_RS12130 [WP_081986322_1] or WP_083414976.1

73. Phosphatidate transport via ABC system (n-C16:0, periplasm)
   ATP [cytosol] + H2O [cytosol] + 1,2-dihexadecanoyl-sn-glycerol 3-phosphate [cytosol] => ADP [cytosol] + H+ [cytosol] + Phosphate [cytosol] + 1,2-dihexadecanoyl-sn-glycerol 3-phosphate [periplasm]
   Genes: WP_071343397.1 or ABD336_RS12130 [WP_081986322_1] or WP_083414976.1

74. Phosphatidate transport via ABC system (n-C16:1, periplasm)
   ATP [cytosol] + H2O [cytosol] + 1,2-dihexadec-9-enoyl-sn-glycerol 3-phosphate [cytosol] => ADP [cytosol] + H+ [cytosol] + Phosphate [cytosol] + 1,2-dihexadec-9-enoyl-sn-glycerol 3-phosphate [periplasm]
   Genes: WP_071343397.1 or ABD336_RS12130 [WP_081986322_1] or WP_083414976.1

75. Phosphatidate transport via ABC system (n-C18:0, periplasm)
   ATP [cytosol] + H2O [cytosol] + 1,2-dioctadecanoyl-sn-glycerol 3-phosphate [cytosol] => ADP [cytosol] + H+ [cytosol] + Phosphate [cytosol] + 1,2-dioctadecanoyl-sn-glycerol 3-phosphate [periplasm]
   Genes: WP_071343397.1 or ABD336_RS12130 [WP_081986322_1] or WP_083414976.1

76. Phosphatidate transport via ABC system (n-C18:1, periplasm)
   ATP [cytosol] + H2O [cytosol] + 1,2-dioctadec-11-enoyl-sn-glycerol 3-phosphate [cytosol] => ADP [cytosol] + H+ [cytosol] + Phosphate [cytosol] + 1,2-dioctadec-11-enoyl-sn-glycerol 3-phosphate [periplasm]
   Genes: WP_071343397.1 or ABD336_RS12130 [WP_081986322_1] or WP_083414976.1

77. Phosphatidylethanolamine transport via ABC system (n-C12:0, periplasm)
   ATP [cytosol] + H2O [cytosol] + Phosphatidylethanolamine (didodecanoyl, n-C12:0) [cytosol] => ADP [cytosol] + H+ [cytosol] + Phosphate [cytosol] + Phosphatidylethanolamine (didodecanoyl, n-C12:0) [periplasm]
   Genes: WP_045438867.1 or WP_071343397.1 or ABD336_RS12130 [WP_081986322_1] or WP_083414976.1

78. Phosphatidylethanolamine transport via ABC system (n-C14:0, periplasm)
   ATP [cytosol] + H2O [cytosol] + Phosphatidylethanolamine (ditetradecanoyl, n-C14:0) [cytosol] => ADP [cytosol] + H+ [cytosol] + Phosphate [cytosol] + Phosphatidylethanolamine (ditetradecanoyl, n-C14:0) [periplasm]
   Genes: WP_071343397.1 or ABD336_RS12130 [WP_081986322_1] or WP_083414976.1

79. Phosphatidylethanolamine transport via ABC system (n-C14:1, periplasm)
   ATP [cytosol] + H2O [cytosol] + Phosphatidylethanolamine (ditetradec-7-enoyl, n-C14:1) [cytosol] => ADP [cytosol] + H+ [cytosol] + Phosphate [cytosol] + Phosphatidylethanolamine (ditetradec-7-enoyl, n-C14:1) [periplasm]
   Genes: WP_071343397.1 or ABD336_RS12130 [WP_081986322_1] or WP_083414976.1

80. Phosphatidylethanolamine transport via ABC system (n-C16:0, periplasm)
   ATP [cytosol] + H2O [cytosol] + Phosphatidylethanolamine (dihexadecanoyl, n-C16:0) [cytosol] => ADP [cytosol] + H+ [cytosol] + Phosphate [cytosol] + Phosphatidylethanolamine (dihexadecanoyl, n-C16:0) [periplasm]
   Genes: WP_045438867.1 or WP_071343397.1 or ABD336_RS12130 [WP_081986322_1] or WP_083414976.1

81. Phosphatidylethanolamine transport via ABC system (n-C16:1, periplasm)
   ATP [cytosol] + H2O [cytosol] + Phosphatidylethanolamine (dihexadec-9enoyl, n-C16:1) [cytosol] => ADP [cytosol] + H+ [cytosol] + Phosphate [cytosol] + Phosphatidylethanolamine (dihexadec-9enoyl, n-C16:1) [periplasm]
   Genes: WP_045438867.1 or WP_071343397.1 or ABD336_RS12130 [WP_081986322_1] or WP_083414976.1

82. Phosphatidylethanolamine transport via ABC system (n-C18:0, periplasm)
   ATP [cytosol] + H2O [cytosol] + Phosphatidylethanolamine (dioctadecanoyl, n-C18:0) [cytosol] => ADP [cytosol] + H+ [cytosol] + Phosphate [cytosol] + Phosphatidylethanolamine (dioctadecanoyl, n-C18:0) [periplasm]
   Genes: WP_045438867.1 or WP_071343397.1 or ABD336_RS12130 [WP_081986322_1] or WP_083414976.1

83. Phosphatidylethanolamine transport via ABC system (n-C18:1, periplasm)
   ATP [cytosol] + H2O [cytosol] + Phosphatidylethanolamine (dioctadec-11-enoyl, n-C18:1) [cytosol] => ADP [cytosol] + H+ [cytosol] + Phosphate [cytosol] + Phosphatidylethanolamine (dioctadec-11-enoyl, n-C18:1) [periplasm]
   Genes: WP_045438867.1 or WP_071343397.1 or ABD336_RS12130 [WP_081986322_1] or WP_083414976.1

84. Phosphatidylglycerol transport via ABC system (n-C12:0, periplasm)
   ATP [cytosol] + H2O [cytosol] + Phosphatidylglycerol (didodecanoyl, n-C12:0) [cytosol] => ADP [cytosol] + H+ [cytosol] + Phosphate [cytosol] + Phosphatidylglycerol (didodecanoyl, n-C12:0) [periplasm]
   Genes: WP_071343397.1 or ABD336_RS12130 [WP_081986322_1] or WP_083414976.1

85. Phosphatidylglycerol transport via ABC system (n-C14:0, periplasm)
   ATP [cytosol] + H2O [cytosol] + Phosphatidylglycerol (ditetradecanoyl, n-C14:0) [cytosol] => ADP [cytosol] + H+ [cytosol] + Phosphate [cytosol] + Phosphatidylglycerol (ditetradecanoyl, n-C14:0) [periplasm]
   Genes: WP_071343397.1 or ABD336_RS12130 [WP_081986322_1] or WP_083414976.1

86. Phosphatidylglycerol transport via ABC system (n-C14:1, periplasm)
   ATP [cytosol] + H2O [cytosol] + Phosphatidylglycerol (ditetradec-7-enoyl, n-C14:1) [cytosol] => ADP [cytosol] + H+ [cytosol] + Phosphate [cytosol] + Phosphatidylglycerol (ditetradec-7-enoyl, n-C14:1) [periplasm]
   Genes: WP_071343397.1 or ABD336_RS12130 [WP_081986322_1] or WP_083414976.1

87. Phosphatidylglycerol transport via ABC system (n-C16:0, periplasm)
   ATP [cytosol] + H2O [cytosol] + Phosphatidylglycerol (dihexadecanoyl, n-C16:0) [cytosol] => ADP [cytosol] + H+ [cytosol] + Phosphate [cytosol] + Phosphatidylglycerol (dihexadecanoyl, n-C16:0) [periplasm]
   Genes: WP_071343397.1 or ABD336_RS12130 [WP_081986322_1] or WP_083414976.1

88. Phosphatidylglycerol transport via ABC system (n-C16:1, periplasm)
   ATP [cytosol] + H2O [cytosol] + Phosphatidylglycerol (dihexadec-9-enoyl, n-C16:1) [cytosol] => ADP [cytosol] + H+ [cytosol] + Phosphate [cytosol] + Phosphatidylglycerol (dihexadec-9-enoyl, n-C16:1) [periplasm]
   Genes: WP_071343397.1 or ABD336_RS12130 [WP_081986322_1] or WP_083414976.1

89. Phosphatidylglycerol transport via ABC system (n-C18:0, periplasm)
   ATP [cytosol] + H2O [cytosol] + Phosphatidylglycerol (dioctadecanoyl, n-C18:0) [cytosol] => ADP [cytosol] + H+ [cytosol] + Phosphate [cytosol] + Phosphatidylglycerol (dioctadecanoyl, n-C18:0) [periplasm]
   Genes: WP_071343397.1 or ABD336_RS12130 [WP_081986322_1] or WP_083414976.1

90. Phosphatidylglycerol transport via ABC system (n-C18:1, periplasm)
   ATP [cytosol] + H2O [cytosol] + Phosphatidylglycerol (dioctadec-11-enoyl, n-C18:1) [cytosol] => ADP [cytosol] + H+ [cytosol] + Phosphate [cytosol] + Phosphatidylglycerol (dioctadec-11-enoyl, n-C18:1) [periplasm]
   Genes: WP_071343397.1 or ABD336_RS12130 [WP_081986322_1] or WP_083414976.1

91. Phosphatidylglycerophosphate transport via ABC system (n-C16:0, periplasm)
   ATP [cytosol] + H2O [cytosol] + Phosphatidylglycerophosphate (dihexadecanoyl, n-C16:0) [cytosol] => ADP [cytosol] + H+ [cytosol] + Phosphate [cytosol] + Phosphatidylglycerophosphate (dihexadecanoyl, n-C16:0) [periplasm]
   Genes: WP_045438867.1 or WP_071343397.1 or ABD336_RS12130 [WP_081986322_1] or WP_083414976.1

92. Protoheme transport via ABC system (periplasm), EC 3.6.3.41
   ATP [cytosol] + H2O [cytosol] + Protoheme [cytosol] => ADP [cytosol] + H+ [cytosol] + Phosphate [cytosol] + Protoheme [periplasm]

93. H+/Propionate symporter (periplasm)
   H+ [periplasm] + Propionate (n-C3:0) [periplasm] => H+ [cytosol] + Propionate (n-C3:0) [cytosol]
   Genes: WP_071343951.1

94. Na+/Propionate symporter (periplasm)
   Sodium [periplasm] + Propionate (n-C3:0) [periplasm] => Sodium [cytosol] + Propionate (n-C3:0) [cytosol]
   Genes: WP_071343951.1

95. Putrescine transport in via proton symport
   H+ [periplasm] + Putrescine [periplasm] => H+ [cytosol] + Putrescine [cytosol]
   Genes: WP_033089016.1

96. Pyruvate transport via sodium symport
   Sodium [periplasm] + Pyruvate [periplasm] => Sodium [cytosol] + Pyruvate [cytosol]
   Genes: WP_071343951.1

97. Salmochelin S4 transport via ABC system periplasm
   ATP [cytosol] + H2O [cytosol] + Salmochelin-S4 [cytosol] => ADP [cytosol] + H+ [cytosol] + Phosphate [cytosol] + Salmochelin-S4 [periplasm]
   Genes: WP_083414849.1

98. Shikimate transport in via proton symport (periplasm)
   H+ [periplasm] + Shikimate [periplasm] => H+ [cytosol] + Shikimate [cytosol]
   Genes: ABD336_RS31695 [WP_033089930_1]

99. Sulfoacetate transport via ABC system (periplasm)
   ATP [cytosol] + H2O [cytosol] + Sulfoacetate [periplasm] => ADP [cytosol] + H+ [cytosol] + Phosphate [cytosol] + Sulfoacetate [cytosol]
   Genes: WP_071344539.1 and ABD336_RS03390 [WP_081986258_1] and WP_083415029.1

100. D-tartrate transport via proton symport (3 H) (periplasm)
   3 H+ [periplasm] + D-tartrate [periplasm] => 3 H+ [cytosol] + D-tartrate [cytosol]
   Genes: WP_052086908.1

101. Uracil transport in via proton symport (periplasm)
   H+ [periplasm] + Uracil [periplasm] => H+ [cytosol] + Uracil [cytosol]
   Genes: ABD336_RS08115 [WP_033085633_1]

102. Urea transport via facilitate diffusion (periplasm)
   Urea [periplasm] <=> Urea [cytosol]
   Genes: ABD336_RS29150 [WP_033087067_1]

103. L-valine transport via ABC system (periplasm)
   ATP [cytosol] + H2O [cytosol] + L-Valine [periplasm] => ADP [cytosol] + H+ [cytosol] + Phosphate [cytosol] + L-Valine [cytosol]
   Genes: (urtB [WP_033088139_1] and ABD336_RS33205 [WP_045439813_1] and WP_082062800.1 and WP_083414902.1) or (ABD336_RS33195 [WP_033091547_1] and WP_052086551.1 and WP_082062800.1 and WP_083414902.1)

104. L-valine reversible transport via proton symport (periplasm)
   H+ [periplasm] + L-Valine [periplasm] <=> H+ [cytosol] + L-Valine [cytosol]

105. Vanillateproton symport transport
   H+ [periplasm] + Vanillate [periplasm] <=> H+ [cytosol] + Vanillate [cytosol]

106. L-arabinose transport via proton symport (periplasm)
   L-Arabinose [periplasm] + H+ [periplasm] <=> L-Arabinose [cytosol] + H+ [cytosol]
   Genes: WP_071344903.1 or WP_083415092.1

107. L-arabinose transport via proton antiport (periplasm)
   L-Arabinose [cytosol] + H+ [periplasm] => H+ [cytosol] + L-Arabinose [periplasm]
   Genes: WP_071344359.1

108. L-arginine transport via ABC system (periplasm), EC 3.6.3.21
   ATP [cytosol] + H2O [cytosol] + L-Arginine [periplasm] => ADP [cytosol] + L-Arginine [cytosol] + H+ [cytosol] + Phosphate [cytosol]
   Genes: WP_033088376.1 and ABD336_RS10610 [WP_045440297_1]

109. L-arginine transport out via proton antiport (cytoplasm to periplasm)
   L-Arginine [cytosol] + H+ [periplasm] => H+ [cytosol] + L-Arginine [periplasm]
   Genes: WP_033088877.1

110. D-arabinose transport via proton symport (periplasm)
   H+ [periplasm] + D Arabinose [periplasm] => H+ [cytosol] + D Arabinose [cytosol]
   Genes: WP_071344903.1 or WP_083415092.1

111. D-arabinose transport via proton antiport (periplasm)
   H+ [periplasm] + D Arabinose [cytosol] => H+ [cytosol] + D Arabinose [periplasm]
   Genes: WP_071344359.1

112. L-lysine transport via ABC system (periplasm), EC 3.6.3.21
   ATP [cytosol] + H2O [cytosol] + L-Lysine [periplasm] => ADP [cytosol] + H+ [cytosol] + L-Lysine [cytosol] + Phosphate [cytosol]
   Genes: WP_033088376.1 and ABD336_RS10610 [WP_045440297_1]

113. L-lysine transport out via proton antiport (cytoplasm to periplasm)
   L-Lysine [cytosol] + H+ [periplasm] => H+ [cytosol] + L-Lysine [periplasm]
   Genes: WP_033088877.1 or WP_071344682.1

114. Malate transport via proton symport (2 H) (periplasm)
   2 H+ [periplasm] + L-Malate [periplasm] => 2 H+ [cytosol] + L-Malate [cytosol]
   Genes: WP_071343875.1

115. L-malate transport out via proton antiport (periplasm)
   L-Malate [cytosol] + H+ [periplasm] => H+ [cytosol] + L-Malate [periplasm]

116. Malate transport via proton symport (3 H) (periplasm)
   3 H+ [periplasm] + L-Malate [periplasm] => 3 H+ [cytosol] + L-Malate [cytosol]
   Genes: WP_052086908.1

117. Melibiose transport in via symport (periplasm)
   H+ [periplasm] + Melibiose [periplasm] => H+ [cytosol] + Melibiose [cytosol]

118. Melibiose transport in via antiport (periplasm)
   Melibiose [cytosol] + H+ [periplasm] => H+ [cytosol] + Melibiose [periplasm]
   Genes: WP_071344359.1

119. L-threonine transport via ABC system (periplasm)
   ATP [cytosol] + H2O [cytosol] + L-Threonine [periplasm] => ADP [cytosol] + H+ [cytosol] + Phosphate [cytosol] + L-Threonine [cytosol]
   Genes: (urtB [WP_033088139_1] and ABD336_RS33205 [WP_045439813_1] and WP_082062800.1 and WP_083414902.1) or (ABD336_RS33195 [WP_033091547_1] and WP_052086551.1 and WP_082062800.1 and WP_083414902.1)

120. L-threonine efflux transport via proton antiport (periplasm)
   L-Threonine [cytosol] + H+ [periplasm] => H+ [cytosol] + L-Threonine [periplasm]
   Genes: ABD336_RS30980 [WP_033086938_1] or WP_045436795.1